Gut microbiome atlas model msp_1219: Glycerophospholipid metabolism
Organism: Veillonella rogosae (metagenomic species pangenome msp_1219)
7 reactions.
The model file names no subsystems; reactions are grouped by the subsystem or pathway that their identifiers have in BiGG, VMH, KEGG or MetaCyc, so a group may be only a fragment of its pathway.

reaction | equation | compartment | EC | gene rule | PMID
rxn00611: sn-Glycerol-3-phosphate:NAD+ 2-oxidoreductase | NADH + H+ + Glycerone-phosphate → NAD + Glycerol-3-phosphate | cytosol | 1.1.1.8, 1.1.1.94, 1.1.1.261 | - | -
rxn00621: CTP:sn-glycerol-3-phosphate cytidylyltransferase | CTP + Glycerol-3-phosphate ⇌ PPi + CDPglycerol | cytosol | 2.7.7.39 | - | -
rxn06045: CDPdiacylglycerol:sn-glycerol-3-phosphate 3-phosphatidyltransferase | Glycerol-3-phosphate + CDP-diacylglycerol → CMP + Phosphatidylglycerophosphate | cytosol | 2.7.8.5 | - | -
rxn06080: Phosphatidylglycerophosphate phosphohydrolase | H2O + Phosphatidylglycerophosphate → Phosphate + H+ + Phosphatidylglycerol | cytosol | 3.1.3.27 | - | -
rxn01380: CTP:choline-phosphate cytidylyltransferase | CTP + Phosphocholine ⇌ PPi + CDPcholine | cytosol | 2.7.7.15 | - | -
rxn06043: CTP:phosphatidate cytidyltransferase | CTP + 1,2-diacyl-sn-glycerol 3-phosphate ⇌ PPi + CDP-diacylglycerol | cytosol | 2.7.7.41 | - | -
rxn06090: Phsophatidyl-L-serine carboxy-lyase | H+ + ps_BS → CO2 + Phosphatidylethanolamine | cytosol | 4.1.1.65 | - | -